UMP biosynthesis via de novo pathway in Pandoraea captiosa

Class: Pyrimidine metabolism. Proteins placed by automatic annotation (unreviewed entries).

Sub-pathway: (S)-dihydroorotate from bicarbonate
Step 1 of 3: carbamoyl-phosphate synthase (glutamine-hydrolyzing) (EC 6.3.5.5); glutaminase (EC 3.5.1.2). Genes: carA (PCA31118_05130, A0A5E5ATA2)
  hydrogencarbonate + L-glutamine + 2 ATP + H2O = carbamoyl phosphate + L-glutamate + 2 ADP + phosphate + 2 H(+) [RHEA:18633]
  L-glutamine + H2O = L-glutamate + NH4(+) [RHEA:15889]
Step 1 of 3: carbamoyl-phosphate synthase (glutamine-hydrolyzing) (EC 6.3.5.5); carbamoyl-phosphate synthase (ammonia) (EC 6.3.4.16). Genes: carB (PCA31118_05128, A0A5E5ARK2)
  hydrogencarbonate + L-glutamine + 2 ATP + H2O = carbamoyl phosphate + L-glutamate + 2 ADP + phosphate + 2 H(+) [RHEA:18633]
  hydrogencarbonate + NH4(+) + 2 ATP = carbamoyl phosphate + 2 ADP + phosphate + 2 H(+) [RHEA:18029]
Step 2 of 3: aspartate carbamoyltransferase (EC 2.1.3.2). Genes: pyrB (PCA31118_02547, A0A5E5A2J8), pyrB_2 (PCA31118_04659, A0A5E5ALQ3)
  carbamoyl phosphate + L-aspartate = N-carbamoyl-L-aspartate + phosphate + H(+) [RHEA:20013]
Step 3 of 3: dihydroorotase (EC 3.5.2.3). Genes: pyrC (PCA31118_02085, A0A5E4ZXZ9)
  (S)-dihydroorotate + H2O = N-carbamoyl-L-aspartate + H(+) [RHEA:24296]

Sub-pathway: orotate from (S)-dihydroorotate (quinone route)
Step 1 of 1: dihydroorotate dehydrogenase (quinone) (EC 1.3.5.2). Genes: pyrD (PCA31118_03019, A0A5E5A558)
  (S)-dihydroorotate + a quinone = orotate + a quinol [RHEA:30187]

Sub-pathway: UMP from orotate
Step 1 of 2: orotate phosphoribosyltransferase (EC 2.4.2.10). Genes: pyrE (PCA31118_03716, A0A5E5ACR7)
  orotidine 5'-phosphate + diphosphate = orotate + 5-phospho-alpha-D-ribose 1-diphosphate [RHEA:10380]
Step 2 of 2: orotidine-5'-phosphate decarboxylase (EC 4.1.1.23). Genes: pyrF (PCA31118_02648, A0A5E5A1W7)
  orotidine 5'-phosphate + H(+) = UMP + CO2 [RHEA:11596]

Not placed at a step:
Member. Genes: pyrD_2 (PCA31118_03383, A0A5E5ABR6), pyrD (PCA31118_04805, A0A5E5AMY5)
  (S)-dihydroorotate + A = orotate + AH2 [RHEA:18073]
